A KEGG organism pathway
Organism: Andreesenella acetica (Prokaryotes > Bacteria > Clostridia > Andreesenella)
Derived from the reference map by orthology, which does not show that the pathway is active here.

[Reaction sequence 1 (genes listed for only part of it)]
1. GTP => 2,5-Diamino-6-(5-phospho-D-ribosylamino)pyrimidin-4(3H)-one. GTP + 4 H2O <=> Formate + 2,5-Diamino-6-(5-phospho-D-ribosylamino)pyrimidin-4(3H)-one + 2 Orthophosphate (R00425, EC 3.5.4.25). Catalysed by 3,4-dihydroxy 2-butanone 4-phosphate synthase / GTP cyclohydrolase II: ribBA (CACET_c35190).
2. 2,5-Diamino-6-(5-phospho-D-ribosylamino)pyrimidin-4(3H)-one => 5-Amino-6-(5'-phosphoribosylamino)uracil. 2,5-Diamino-6-(5-phospho-D-ribosylamino)pyrimidin-4(3H)-one + H2O <=> 5-Amino-6-(5'-phosphoribosylamino)uracil + Ammonia (R03459, EC 3.5.4.26). Catalysed by diaminohydroxyphosphoribosylaminopyrimidine deaminase / 5-amino-6-(5-phosphoribosylamino)uracil reductase: ribD (CACET_c35210).
3. 5-Amino-6-(5'-phosphoribosylamino)uracil => 5-Amino-6-(5'-phospho-D-ribitylamino)uracil. 5-Amino-6-(5'-phospho-D-ribitylamino)uracil + NADP+ <=> 5-Amino-6-(5'-phosphoribosylamino)uracil + NADPH + H+ (R03458, EC 1.1.1.193). Catalysed by diaminohydroxyphosphoribosylaminopyrimidine deaminase / 5-amino-6-(5-phosphoribosylamino)uracil reductase: ribD.
4. 5-Amino-6-(5'-phospho-D-ribitylamino)uracil => 5-Amino-6-(1-D-ribitylamino)uracil. Reaction R07280. No gene is listed for this step.
5. New starting compound: D-Ribulose 5-phosphate => L-3,4-Dihydroxybutan-2-one 4-phosphate. D-Ribulose 5-phosphate <=> L-3,4-Dihydroxybutan-2-one 4-phosphate + Formate (R07281, EC 4.1.99.12). Catalysed by 3,4-dihydroxy 2-butanone 4-phosphate synthase / GTP cyclohydrolase II: ribBA.
6. 5-Amino-6-(1-D-ribitylamino)uracil + L-3,4-Dihydroxybutan-2-one 4-phosphate => 6,7-Dimethyl-8-(D-ribityl)lumazine. 5-Amino-6-(1-D-ribitylamino)uracil + L-3,4-Dihydroxybutan-2-one 4-phosphate <=> 6,7-Dimethyl-8-(D-ribityl)lumazine + 2 H2O + Orthophosphate (R04457, EC 2.5.1.78). Catalysed by 6,7-dimethyl-8-ribityllumazine synthase: ribH (CACET_c35180).
7. 6,7-Dimethyl-8-(D-ribityl)lumazine => Riboflavin. 2 6,7-Dimethyl-8-(D-ribityl)lumazine <=> Riboflavin + 5-Amino-6-(1-D-ribitylamino)uracil (R00066, EC 2.5.1.9). Catalysed by riboflavin synthase: ribE (CACET_c35200).
8. Riboflavin => FMN. ATP + Riboflavin <=> ADP + FMN (R00549, EC 2.7.1.26). Catalysed by riboflavin kinase / FMN adenylyltransferase: ribF (CACET_c19810).
9. FMN => FAD. ATP + FMN <=> Diphosphate + FAD (R00161, EC 2.7.7.2). Catalysed by riboflavin kinase / FMN adenylyltransferase: ribF.

[Further reactions]
* Dimethylallyl diphosphate => Dimethylallyl phosphate. Dimethylallyl diphosphate + H2O <=> Dimethylallyl phosphate + Orthophosphate (R12896, EC 3.6.1.-). Catalysed by ADP-ribose diphosphatase: nudF (CACET_c18710).

This pathway is Riboflavin metabolism - Andreesenella acetica.
KEGG pathway cace00740
Class: Metabolism > Metabolism of cofactors and vitamins
